Protein homeostasis > ubiquitin-proteasome system > ubiquitin-fold protein deconjugation > ubiquitin deconjugation > OTU deubiquitinase activities > deubiquitinase (OTU3-4)
Oryza alta, MapMan bin assignment (PLAZA 5.0)

Identifier: 19.2.3.1.2.3
Parent bin: Protein homeostasis > ubiquitin-proteasome system > ubiquitin-fold protein deconjugation > ubiquitin deconjugation > OTU deubiquitinase activities

Genes assigned to this bin (7):
GWHGAZTO001682, GWHGAZTO006454, GWHGAZTO023255, GWHGAZTO049234, GWHGAZTO058800, GWHGAZTO095865, GWHGAZTO098466
